Fructose and mannose metabolism - Prevotella fusca
KEGG pathway pfus00051
Organism: Prevotella fusca (Prokaryotes > Bacteria > Bacteroidota > Prevotella)
The steps and any description are KEGG's general ones. This genome's genes are matched to them by orthology.
Class: Metabolism > Carbohydrate metabolism

[GDP-Man biosynthesis, Fru-6P => GDP-Man (module M01000, complete in this genome)]
(1) D-Fructose 6-phosphate <=> D-Mannose 6-phosphate. D-Mannose 6-phosphate <=> D-Fructose 6-phosphate (R00772, EC 5.3.1.8). Catalysed by mannose-6-phosphate isomerase: ADJ77_04200.
(2) D-Mannose 6-phosphate <=> D-Mannose 1-phosphate (R01818, EC 5.4.2.8). Catalysed by phosphomannomutase: ADJ77_02010.
(3) D-Mannose 1-phosphate => GDP-mannose. GTP + D-Mannose 1-phosphate <=> Diphosphate + GDP-mannose (R00885, EC 2.7.7.13). Catalysed by mannose-1-phosphate guanylyltransferase: ADJ77_07105, ADJ77_08320.

[GDP-L-Fuc biosynthesis, GDP-Man => GDP-L-Fuc (module M01016, complete in this genome)]
(1) GDP-mannose => GDP-4-dehydro-6-deoxy-D-mannose. GDP-mannose <=> GDP-4-dehydro-6-deoxy-D-mannose + H2O (R00888, EC 4.2.1.47). Catalysed by GDPmannose 4,6-dehydratase: ADJ77_09375.
(2) GDP-4-dehydro-6-deoxy-D-mannose => GDP-L-fucose. GDP-L-fucose + NADP+ <=> GDP-4-dehydro-6-deoxy-D-mannose + NADPH + H+ (R05692, EC 1.1.1.271). Catalysed by GDP-L-fucose synthase: ADJ77_09370.

[Further reactions]
- D-Fructose => D-Fructose 6-phosphate. ATP + D-Fructose <=> ADP + D-Fructose 6-phosphate (R00760, EC 2.7.1.4). Catalysed by fructokinase: ADJ77_05775, ADJ77_05985.
- D-Fructose 6-phosphate => D-Fructose 1,6-bisphosphate. ATP + D-Fructose 6-phosphate <=> ADP + D-Fructose 1,6-bisphosphate (R00756, EC 2.7.1.11). Catalysed by 6-phosphofructokinase 1: ADJ77_11135.
- D-Fructose 1,6-bisphosphate => D-Fructose 6-phosphate. D-Fructose 1,6-bisphosphate + H2O <=> D-Fructose 6-phosphate + Orthophosphate (R00762, EC 3.1.3.11). Catalysed by fructose-1,6-bisphosphatase III: ADJ77_12910.
- D-Fructose 6-phosphate <=> D-Fructose 1,6-bisphosphate. Diphosphate + D-Fructose 6-phosphate <=> Orthophosphate + D-Fructose 1,6-bisphosphate (R00764, EC 2.7.1.90). Catalysed by diphosphate-dependent phosphofructokinase: ADJ77_09255.
- D-Fructose 1,6-bisphosphate <=> D-Glyceraldehyde 3-phosphate. D-Fructose 1,6-bisphosphate <=> Glycerone phosphate + D-Glyceraldehyde 3-phosphate (R01068, EC 4.1.2.13). Catalysed by fructose-bisphosphate aldolase, class II: ADJ77_04515.
- D-Fructose 1-phosphate <=> Glycerone phosphate + D-Glyceraldehyde (R02568, EC 4.1.2.13). Catalysed by fructose-bisphosphate aldolase, class II: ADJ77_04515.
- 1,4-beta-D-Mannan => D-Mannose. 1,4-beta-D-Mannan + (n-1) H2O <=> n D-Mannose (R01332, EC 3.2.1.78). Catalysed by mannan endo-1,4-beta-mannosidase: ADJ77_04205.
- Fructan => D-Fructose. Fructan(n+1) + H2O <=> D-Fructose + Fructan(n) (R00879, EC 3.2.1.80). Catalysed by fructan beta-fructosidase: ADJ77_05765.
- D-Allose 6-phosphate <=> D-Allulose 6-phosphate (R09030, EC 5.3.1.6). Catalysed by ribose 5-phosphate isomerase B: ADJ77_07850.

[Modules complete in this genome]
- GDP-L-Fuc biosynthesis, GDP-Man => GDP-L-Fuc (M01016)
- GDP-Man biosynthesis, Fru-6P => GDP-Man (M01000)
